Fatty Acid Degradation in Thermogladius calderae 1633
Subsystem of KBase model GCF_000264495.1, a genome-scale metabolic model of Thermogladius calderae 1633. It holds 3 reactions.
The model file names no subsystems; reactions are grouped by the subsystem or pathway that their identifiers have in BiGG, VMH, KEGG or MetaCyc, so a group may be only a fragment of its pathway.

- 8 NADH + 9 Acetyl-CoA + 7 H2O2 + 9 H+ → 8 H2O + 8 NAD + 7 O2 + 8 CoA + Octadecenoyl-CoA in the cytosol. Fatty acid oxidation (double bond on odd num. carbon), peroxisomal, no gene assigned.
- 6 NADH + 7 Acetyl-CoA + 5 H2O2 + 7 H+ → 6 H2O + 6 NAD + 5 O2 + 6 CoA + Tetradecenoyl-CoA in the cytosol. Fatty acid oxidation (double bond on odd num. carbon), peroxisomal, no gene assigned.
- 2 Acetyl-CoA → CoA + Acetoacetyl-CoA in the cytosol. Acetyl-CoA:acetyl-CoA C-acetyltransferase (EC 2.3.1.9), no gene assigned.